Organism: Bos indicus. Proteins placed by automatic annotation (unreviewed entries).

Sub-pathway: FAD from FMN
Step 1 of 1: FAD synthase (EC 2.7.7.2). Genes: FLAD1 (A0A6P5AZ03)
  FMN + ATP + H(+) = FAD + diphosphate [RHEA:17237]

Pathway: FAD biosynthesis (cofactor biosynthesis) in Bos indicus.
